Pathway: Tyrosine metabolism - Pandoraea fibrosis
KEGG pathway pfib00350
Organism: Pandoraea fibrosis (Prokaryotes > Bacteria > Betaproteobacteria > Pandoraea)
Projected from a reference pathway through KEGG orthologs, so not all of it need apply to this organism.
Class: Metabolism > Amino acid metabolism

## Tyrosine degradation, tyrosine => homogentisate (module M00044, complete in this genome)
1) L-Tyrosine <=> 3-(4-Hydroxyphenyl)pyruvate. L-Tyrosine + 2-Oxoglutarate <=> 3-(4-Hydroxyphenyl)pyruvate + L-Glutamate (R00734, EC 2.6.1.57, 2.6.1.9). Catalysed by histidinol-phosphate aminotransferase: PI93_021435, PI93_018160, PI93_005435; aromatic-amino-acid transaminase: PI93_004970, PI93_003360, PI93_018765.
2) 3-(4-Hydroxyphenyl)pyruvate => Homogentisate. 3-(4-Hydroxyphenyl)pyruvate + Oxygen <=> Homogentisate + CO2 (R02521, EC 1.13.11.27). Catalysed by 4-hydroxyphenylpyruvate dioxygenase: hppD (PI93_003370).
3) Homogentisate => 4-Maleylacetoacetate. Homogentisate + Oxygen <=> 4-Maleylacetoacetate (R02519, EC 1.13.11.5). Catalysed by homogentisate 1,2-dioxygenase: PI93_014530.
4) 4-Maleylacetoacetate <=> 4-Fumarylacetoacetate (R03181, EC 5.2.1.2). Catalysed by maleylacetoacetate isomerase: maiA (PI93_002545), maiA (PI93_003085).
5) 4-Fumarylacetoacetate => Acetoacetate + Fumarate. Acetoacetate + Fumarate <=> 4-Fumarylacetoacetate + H2O (R01364, EC 3.7.1.2). Catalysed by fumarylacetoacetase: fahA (PI93_014535); fumarylacetoacetate (FAA) hydrolase: PI93_002085.

## Further reactions
- 3,4-Dihydroxyphenylacetate <=> 2-Hydroxy-5-carboxymethylmuconate semialdehyde. 3,4-Dihydroxyphenylacetate + Oxygen <=> 2-Hydroxy-5-carboxymethylmuconate semialdehyde (R03303, EC 1.13.11.15). Catalysed by 3,4-dihydroxyphenylacetate 2,3-dioxygenase: PI93_004940.
- Tyramine => 4-Hydroxyphenylacetaldehyde. Tyramine + H2O + Oxygen <=> 4-Hydroxyphenylacetaldehyde + Ammonia + Hydrogen peroxide (R02382, EC 1.4.3.4). Catalysed by monoamine oxidase: PI93_023850.
- 2,5-Dihydroxybenzoate => Maleylpyruvate. 2,5-Dihydroxybenzoate + Oxygen <=> Maleylpyruvate (R02656, EC 1.13.11.4). Catalysed by gentisate 1,2-dioxygenase: gtdA (PI93_003095), PI93_020905.
- 3-Fumarylpyruvate => Pyruvate + Fumarate. 3-Fumarylpyruvate + H2O <=> Fumarate + Pyruvate (R01085, EC 3.7.1.20, 3.7.1.5). Catalysed by acylpyruvate hydrolase: PI93_009430; fumarylpyruvate hydrolase: PI93_003090, PI93_012325.
- 4-Hydroxyphenylacetate => 3,4-Dihydroxyphenylacetate. 4-Hydroxyphenylacetate + Oxygen + NADH + H+ <=> 3,4-Dihydroxyphenylacetate + NAD+ + H2O (R02698, EC 1.14.14.9). Catalysed by 4-hydroxyphenylacetate 3-monooxygenase: PI93_019750.
- 2-Hydroxyhepta-2,4-dienedioate => 2,4-Dihydroxyhept-2-enedioate. 2-Hydroxyhepta-2,4-dienedioate + H2O <=> 2,4-Dihydroxyhept-2-enedioate (R06897, EC 4.2.1.-). Catalysed by 2-oxo-hept-3-ene-1,7-dioate hydratase: hpaH (PI93_004925).
- 2,4-Dihydroxyhept-2-enedioate => Succinate semialdehyde. Succinate semialdehyde + Pyruvate <=> 2,4-Dihydroxyhept-2-enedioate (R01647, EC 4.1.2.52). Catalysed by 4-hydroxy-2-oxoheptanedioate aldolase: hpaI (PI93_004930), PI93_003460.
- Succinate semialdehyde => Succinate. Succinate semialdehyde + NAD+ + H2O <=> Succinate + NADH + H+ (R00713, EC 1.2.1.16). Catalysed by succinate-semialdehyde dehydrogenase / glutarate-semialdehyde dehydrogenase: PI93_010475, PI93_008165, PI93_018155, PI93_022540.
- Succinate semialdehyde => Succinate. Succinate semialdehyde + NADP+ + H2O <=> Succinate + NADPH + H+ (R00714, EC 1.2.1.16, 1.2.1.79). Catalysed by succinate-semialdehyde dehydrogenase / glutarate-semialdehyde dehydrogenase: PI93_010475, PI93_008165, PI93_018155, PI93_022540.
- 2-Oxohept-3-enedioate => 2,4-Dihydroxyhept-2-enedioate. 2-Oxohept-3-enedioate + H2O <=> 2,4-Dihydroxyhept-2-enedioate (R04132, EC 4.2.1.-). Catalysed by 2-oxo-hept-3-ene-1,7-dioate hydratase: hpaH.
- Dopamine => 3,4-Dihydroxyphenylacetaldehyde. Dopamine + H2O + Oxygen <=> 3,4-Dihydroxyphenylacetaldehyde + Ammonia + Hydrogen peroxide (R04300, EC 1.4.3.4). Catalysed by monoamine oxidase: PI93_023850.
- 3-Methoxytyramine => 3-Methoxy-4-hydroxyphenylacetaldehyde. 3-Methoxytyramine + H2O + Oxygen <=> 3-Methoxy-4-hydroxyphenylacetaldehyde + Hydrogen peroxide + Ammonia (R04890, EC 1.4.3.4). Catalysed by monoamine oxidase: PI93_023850.
- L-Noradrenaline => 3,4-Dihydroxymandelaldehyde. L-Noradrenaline + H2O + Oxygen <=> 3,4-Dihydroxymandelaldehyde + Ammonia + Hydrogen peroxide (R02532, EC 1.4.3.4). Catalysed by monoamine oxidase: PI93_023850.
- L-Normetanephrine => 3-Methoxy-4-hydroxyphenylglycolaldehyde. L-Normetanephrine + H2O + Oxygen <=> 3-Methoxy-4-hydroxyphenylglycolaldehyde + Ammonia + Hydrogen peroxide (R04893, EC 1.4.3.4). Catalysed by monoamine oxidase: PI93_023850.
- L-Adrenaline => 3,4-Dihydroxymandelaldehyde. L-Adrenaline + H2O + Oxygen <=> 3,4-Dihydroxymandelaldehyde + Methylamine + Hydrogen peroxide (R02919, EC 1.4.3.4). Catalysed by monoamine oxidase: PI93_023850.
- L-Metanephrine => 3-Methoxy-4-hydroxyphenylglycolaldehyde. L-Metanephrine + H2O + Oxygen <=> 3-Methoxy-4-hydroxyphenylglycolaldehyde + Hydrogen peroxide + Methylamine (R04894, EC 1.4.3.4). Catalysed by monoamine oxidase: PI93_023850.
- 3-Hydroxyphenylacetate => 3,4-Dihydroxyphenylacetate. 3-Hydroxyphenylacetate + Oxygen + NADH + H+ <=> 3,4-Dihydroxyphenylacetate + NAD+ + H2O (R03299, EC 1.14.14.9). Catalysed by 4-hydroxyphenylacetate 3-monooxygenase: PI93_019750.
- 3,4-Dihydroxyphenylethyleneglycol <=> 3,4-Dihydroxymandelaldehyde. 3,4-Dihydroxyphenylethyleneglycol + NAD+ <=> 3,4-Dihydroxymandelaldehyde + NADH + H+ (R04880, EC 1.1.1.1). Catalysed by S-(hydroxymethyl)glutathione dehydrogenase / alcohol dehydrogenase: PI93_007475; alcohol dehydrogenase: yiaY (PI93_005710).

## Modules complete in this genome
- Tyrosine degradation, tyrosine => homogentisate (M00044)
